EMBL GEMs Sphingomonas rubra CGMCC 1 9113: Nucleotide Salvage Pathway
Organism: Sphingomonas rubra CGMCC 1 9113
64 reactions and 36 genes.
The model file names no subsystems; reactions are grouped by the subsystem or pathway that their identifiers have in BiGG, VMH, KEGG or MetaCyc, so a group may be only a fragment of its pathway.

reaction | equation | compartment | EC | gene rule | PMID
ADK1: Adenylate kinase | AMP + ATP <-> 2 ADP | cytosol | 2.7.4.3 | WP_093331370.1 | -
ADK3: Adentylate kinase (GTP) | AMP + GTP <-> ADP + GDP | cytosol | 2.7.4.4 | WP_093331370.1 | -
ADNCYC: Adenylate cyclase | ATP -> CAMP + Diphosphate | cytosol | 4.6.1.1 | - | -
PDE1: 3',5'-cyclic-nucleotide phosphodiesterase | CAMP + H2O -> AMP + H+ | cytosol | 3.1.4.53 | WP_093331467.1 | -
AMPN: AMP nucleosidase | AMP + H2O -> Adenine + Alpha-D-Ribose 5-phosphate | cytosol | 3.2.2.4 | WP_093332659.1 | -
ADD: Adenine deaminase | Adenine + H+ + H2O -> Hypoxanthine + Ammonium | cytosol | 3.5.4.2 | - | -
HXAND: Hypoxanthine dehydrogenase | H2O + Hypoxanthine + NAD+ -> H+ + NADH + Xanthine | cytosol | 1.17.1.4 | WP_093333111.1 or WP_093333112.1 or WP_093334444.1 | -
XAND: Xanthine dehydrogenase | H2O + NAD+ + Xanthine -> H+ + NADH + Urate | cytosol | 1.17.1.4 | WP_093333111.1 or WP_093333112.1 or WP_093334444.1 | -
XPPT: Xanthine phosphoribosyltransferase | 5-Phospho-alpha-D-ribose 1-diphosphate + Xanthine -> Diphosphate + Xanthosine 5'-phosphate | cytosol | 2.4.2.8 | WP_093333066.1 | -
HXPRT: Hypoxanthine phosphoribosyltransferase (Hypoxanthine) | Hypoxanthine + 5-Phospho-alpha-D-ribose 1-diphosphate -> IMP + Diphosphate | cytosol | 2.4.2.8 | WP_093333066.1 | -
PUNP6: Purine-nucleoside phosphorylase (Deoxyinosine) | Deoxyinosine + Phosphate <-> 2-Deoxy-D-ribose 1-phosphate + Hypoxanthine | cytosol | 2.4.2.4 | - | -
DURIPP: Deoxyuridine phosphorylase | Deoxyuridine + Phosphate <-> 2-Deoxy-D-ribose 1-phosphate + Uracil | cytosol | 2.4.2.4 | - | -
PYNP2r: Pyrimidine-nucleoside phosphorylase (uracil) | Phosphate + Uridine <-> Alpha-D-Ribose 1-phosphate + Uracil | cytosol | 2.4.2.3 | - | -
ATPHs: ATP amine hydrolysis (spontaneous) | ATP + H+ + H2O -> ITP + Ammonium | cytosol | 3.5.4.18 | none (spontaneous) | -
ADK4: Adentylate kinase (ITP) | AMP + ITP <-> ADP + IDP | cytosol | - | WP_093331370.1 | -
NTPP9: Nucleoside triphosphate pyrophosphorylase (itp) | H2O + ITP -> H+ + IMP + Diphosphate | cytosol | 3.6.1.8 | WP_093332914.1 | -
CYTK1: Cytidylate kinase (CMP) | ATP + CMP <-> ADP + CDP | cytosol | 2.7.4.25 | WP_093329867.1 or WP_093330357.1 | -
NDPK3: Nucleoside-diphosphate kinase (ATP:CDP) | ATP + CDP <-> ADP + CTP | cytosol | 2.7.4.6 | WP_093330206.1 | -
NTPP4: Nucleoside triphosphate pyrophosphorylase (ctp) | CTP + H2O -> CMP + H+ + Diphosphate | cytosol | 3.6.1.8 | WP_093330393.1 or WP_093332614.1 | -
RNDR3: Ribonucleoside-diphosphate reductase (CDP) | CDP + Reduced thioredoxin -> DCDP + H2O + Oxidized thioredoxin | cytosol | 1.17.4.1 | WP_093332676.1 | -
CYTK2: Cytidylate kinase (dCMP) | ATP + DCMP <-> ADP + DCDP | cytosol | 2.7.4.25 | WP_093329867.1 or WP_093330357.1 | -
NDPK7: Nucleoside-diphosphate kinase (ATP:dCDP) | ATP + DCDP <-> ADP + DCTP | cytosol | 2.7.4.6 | WP_093330206.1 | -
DCTPD: DCTP deaminase | DCTP + H+ + H2O -> DUTP + Ammonium | cytosol | 3.5.4.13 | WP_093333222.1 | -
DUTPDP: DUTP diphosphatase | DUTP + H2O -> DUMP + H+ + Diphosphate | cytosol | 3.6.1.23 | WP_093331592.1 | -
TMDS: Thymidylate synthase | DUMP + 5,10-Methylenetetrahydrofolate -> 7,8-Dihydrofolate + DTMP | cytosol | 2.1.1.45 | WP_093331252.1 | -
DTMPK: DTMP kinase | ATP + DTMP <-> ADP + DTDP | cytosol | 2.7.4.9 | WP_093334313.1 | -
NDPK4: Nucleoside-diphosphate kinase (ATP:dTDP) | ATP + DTDP <-> ADP + DTTP | cytosol | 2.7.4.6 | WP_093330206.1 | -
NTPP7: Nucleoside triphosphate pyrophosphorylase (dttp) | DTTP + H2O -> DTMP + H+ + Diphosphate | cytosol | 3.6.1.19 | WP_093330393.1 | -
NDPK6: Nucleoside-diphosphate kinase (ATP:dUDP) | ATP + DUDP <-> ADP + DUTP | cytosol | 2.7.4.6 | WP_093330206.1 | -
NTPP3: Nucleoside triphosphate pyrophosphorylase (dctp) | DCTP + H2O -> DCMP + H+ + Diphosphate | cytosol | 3.6.1.65 | WP_093330393.1 or WP_093332614.1 | -
DADA: Deoxyadenosine deaminase | Deoxyadenosine + H+ + H2O -> Deoxyinosine + Ammonium | cytosol | 3.5.4.4 | WP_093330984.1 | -
DCYTD: Deoxycytidine deaminase | Deoxycytidine + H+ + H2O -> Deoxyuridine + Ammonium | cytosol | 3.5.4.5 | WP_093330074.1 | -
DURIK1: Deoxyuridine kinase (ATP:Deoxyuridine) | ATP + Deoxyuridine -> ADP + DUMP + H+ | cytosol | 2.7.1.21 | WP_093334209.1 | -
DGUNC: Diguanylate cyclase | 2 GTP -> 2 Diphosphate + Cyclic diguanosine monophosphate | cytosol | - | WP_093330401.1 or WP_093331372.1 or WP_093333303.1 or WP_093333410.1 or WP_093333475.1 or WP_093333655.1 or WP_093333887.1 or WP_093334227.1 | -
GTPHs: GTP amine hydrolysis (spontaneous) | GTP + H+ + H2O -> Ammonium + XTP | cytosol | - | none (spontaneous) | -
NTPP11: Nucleoside triphosphate pyrophosphorylase (xtp) | H2O + XTP -> H+ + Diphosphate + Xanthosine 5'-phosphate | cytosol | 3.6.1.66 | WP_093332914.1 | -
GUAD: Guanine deaminase | Guanine + H+ + H2O -> Ammonium + Xanthine | cytosol | 3.5.4.3 | WP_093334086.1 | -
GUAPRT: Guanine phosphoribosyltransferase | Guanine + 5-Phospho-alpha-D-ribose 1-diphosphate -> GMP + Diphosphate | cytosol | 2.4.2.8 | WP_093333066.1 | -
GK1: Guanylate kinase (GMP:ATP) | ATP + GMP <-> ADP + GDP | cytosol | 2.7.4.8 | WP_093334024.1 | -
LDGUNPD: Linear diguanylate phosphodiesterase | H2O + 5-Phosphoguanylyl(3->5)guanosine -> 2 GMP + H+ | cytosol | - | - | -
NDPK1: Nucleoside-diphosphate kinase (ATP:GDP) | ATP + GDP <-> ADP + GTP | cytosol | 2.7.4.6 | WP_093330206.1 | -
NDPK2: Nucleoside-diphosphate kinase (ATP:UDP) | ATP + UDP <-> ADP + UTP | cytosol | 2.7.4.6 | WP_093330206.1 | -
NTPP8: Nucleoside triphosphate pyrophosphorylase (utp) | H2O + UTP -> H+ + Diphosphate + UMP | cytosol | 3.6.1.8 | WP_093330393.1 | -
UMPK: UMP kinase | ATP + UMP <-> ADP + UDP | cytosol | 2.7.4.4 | WP_093329867.1 or WP_093330357.1 | -
NNATr: Nicotinate-nucleotide adenylyltransferase | ATP + H+ + Nicotinate D-ribonucleotide <-> Deamino-NAD+ + Diphosphate | cytosol | 2.7.7.18 | WP_093334117.1 | -
NTD4: 5'-nucleotidase (CMP) | CMP + H2O -> Cytidine + Phosphate | cytosol | 3.1.3.91 | WP_093332702.1 | -
CYTD: Cytidine deaminase | Cytidine + H+ + H2O -> Ammonium + Uridine | cytosol | 3.5.4.5 | WP_093330074.1 | -
NTD7: 5'-nucleotidase (AMP) | AMP + H2O -> Adenosine + Phosphate | cytosol | 3.1.3.5 | WP_093332702.1 | -
ADA: Adenosine deaminase | Adenosine + H+ + H2O -> Inosine + Ammonium | cytosol | 3.5.4.4 | WP_093330984.1 | -
INSK: Insosine kinase | ATP + Inosine -> ADP + H+ + IMP | cytosol | 2.7.1.73 | WP_093334137.1 | -
ADNK1: Adenosine kinase | Adenosine + ATP -> ADP + AMP + H+ | cytosol | 2.7.1.74 | WP_093331370.1 | -
NTPP2: Nucleoside triphosphate pyrophosphorylase (gtp) | GTP + H2O -> GMP + H+ + Diphosphate | cytosol | 3.6.1.8 | WP_093330393.1 or WP_093332614.1 | -
NTPP6: Nucleoside triphosphate pyrophosphorylase (atp) | ATP + H2O -> AMP + H+ + Diphosphate | cytosol | 3.6.1.8 | WP_093330393.1 | -
RNDR1: Ribonucleoside-diphosphate reductase (ADP) | ADP + Reduced thioredoxin -> DADP + H2O + Oxidized thioredoxin | cytosol | 1.17.4.1 | WP_093332676.1 | -
DADK: Deoxyadenylate kinase | ATP + DAMP <-> ADP + DADP | cytosol | 2.7.4.3 | WP_093331370.1 or WP_093333992.1 | -
NDPK8: Nucleoside-diphosphate kinase (ATP:dADP) | ATP + DADP <-> ADP + DATP | cytosol | 2.7.4.6 | WP_093330206.1 | -
NTPP5: Nucleoside triphosphate pyrophosphorylase (datp) | DATP + H2O -> DAMP + H+ + Diphosphate | cytosol | 3.6.1.19 | WP_093330393.1 | -
RNDR2: Ribonucleoside-diphosphate reductase (GDP) | GDP + Reduced thioredoxin -> DGDP + H2O + Oxidized thioredoxin | cytosol | 1.17.4.1 | WP_093332676.1 | -
DGK1: Deoxyguanylate kinase (dGMP:ATP) | ATP + DGMP <-> ADP + DGDP | cytosol | 2.7.4.8 | WP_093334024.1 | -
NDPK5: Nucleoside-diphosphate kinase (ATP:dGDP) | ATP + DGDP <-> ADP + DGTP | cytosol | 2.7.4.6 | WP_093330206.1 | -
NTPP1: Nucleoside triphosphate pyrophosphorylase (dgtp) | DGTP + H2O -> DGMP + H+ + Diphosphate | cytosol | 3.6.1.19 | WP_093330393.1 or WP_093332614.1 | -
NTPTP1: Nucleoside triphosphate tripolyhydrolase | DGTP + H2O -> Deoxyguanosine + Inorganic triphosphate | cytosol | 3.1.5.1 | WP_093333307.1 | -
RNDR4: Ribonucleoside-diphosphate reductase (UDP) | Reduced thioredoxin + UDP -> DUDP + H2O + Oxidized thioredoxin | cytosol | 1.17.4.1 | WP_093332676.1 | -
TMDK1: Thymidine kinase (ATP:thymidine) | ATP + Thymidine -> ADP + DTMP + H+ | cytosol | 2.7.1.21 | WP_093334209.1 | -

Genes: WP_093330984.1, WP_093331370.1, WP_093332659.1, WP_093330074.1, WP_093329867.1, WP_093330357.1, WP_093333992.1, WP_093333222.1, WP_093334024.1, WP_093330401.1, WP_093331372.1, WP_093333303.1, WP_093333410.1, WP_093333475.1, WP_093333655.1, WP_093333887.1, WP_093334227.1, WP_093334313.1, WP_093334209.1, WP_093331592.1, WP_093334086.1, WP_093333066.1, WP_093333111.1, WP_093333112.1, WP_093334444.1, WP_093334137.1, WP_093330206.1, WP_093334117.1, WP_093332702.1, WP_093330393.1, WP_093332614.1, WP_093332914.1, WP_093333307.1, WP_093331467.1, WP_093332676.1, WP_093331252.1